3',5'-cyclic AMP degradation in Ameiurus melas

Class: Purine metabolism. Proteins placed by automatic annotation (unreviewed entries).

Sub-pathway: AMP from 3',5'-cyclic AMP
Step 1 of 1: 3',5'-cyclic-AMP phosphodiesterase (EC 3.1.4.53). Genes: AMELA_G00263580 (A0A7J5ZRU6), AMELA_G00211900 (A0A7J6A4S6), AMELA_G00211910 (A0A7J6A6H9), AMELA_G00191930 (A0A7J6A9F9), AMELA_G00148670 (A0A7J6AH09), AMELA_G00139900 (A0A7J6AN08), AMELA_G00066720 (A0A7J6B320), AMELA_G00066730 (A0A7J6B5S6)
  3',5'-cyclic AMP + H2O = AMP + H(+) [RHEA:25277]

Not placed at a step:
Other members. Genes: AMELA_G00266670 (A0A7J5ZM55)
